Organism: Bordetella genomosp. 7. Proteins placed by automatic annotation (unreviewed entries).

Member: aconitate hydratase (EC 4.2.1.3); 2-methylcitrate dehydratase (EC 4.2.1.79). Genes: CAL19_05120 (A0A261RJS4)
  citrate = D-threo-isocitrate [RHEA:10336]
  (2S,3S)-2-methylcitrate = 2-methyl-cis-aconitate + H2O [RHEA:17725]
Member: aconitate hydratase (EC 4.2.1.3); 2-methylisocitrate dehydratase (EC 4.2.1.99). Genes: CAL19_11945 (A0A261QZ53)
  citrate = D-threo-isocitrate [RHEA:10336]
  (2S,3R)-3-hydroxybutane-1,2,3-tricarboxylate = 2-methyl-cis-aconitate + H2O [RHEA:17941]
Member: methylisocitrate lyase (EC 4.1.3.30). Genes: prpB (CAL19_05145, A0A261RIU6)
  (2S,3R)-3-hydroxybutane-1,2,3-tricarboxylate = pyruvate + succinate [RHEA:16809]

Pathway: propanoate degradation (organic acid metabolism) in Bordetella genomosp. 7.
